A KEGG organism pathway
Organism: Nocardia yamanashiensis (Prokaryotes > Bacteria > Actinomycetota > Nocardia)
Genes are placed on KEGG's reference pathway by orthology. The organism may not use every step.

Reaction sequence 1
1. 5-Phospho-alpha-D-ribose 1-diphosphate + L-Glutamine => 5-Phosphoribosylamine. 5-Phosphoribosylamine + Diphosphate + L-Glutamate <=> L-Glutamine + 5-Phospho-alpha-D-ribose 1-diphosphate + H2O (R01072, EC 2.4.2.14). Catalysed by amidophosphoribosyltransferase: purF (LTV02_28325).
2. 5-Phosphoribosylamine => 5'-Phosphoribosylglycinamide. ATP + 5-Phosphoribosylamine + Glycine <=> ADP + Orthophosphate + 5'-Phosphoribosylglycinamide (R04144, EC 6.3.4.13). Catalysed by phosphoribosylamine---glycine ligase: purD (LTV02_28490).
3. 5'-Phosphoribosylglycinamide => 5'-Phosphoribosyl-N-formylglycinamide. 10-Formyltetrahydrofolate + 5'-Phosphoribosylglycinamide <=> Tetrahydrofolate + 5'-Phosphoribosyl-N-formylglycinamide (R04325, EC 2.1.2.2). Catalysed by phosphoribosylglycinamide formyltransferase 1: purN (LTV02_23305).
4. 5'-Phosphoribosyl-N-formylglycinamide => 2-(Formamido)-N1-(5'-phosphoribosyl)acetamidine. ATP + 5'-Phosphoribosyl-N-formylglycinamide + L-Glutamine + H2O <=> ADP + Orthophosphate + 2-(Formamido)-N1-(5'-phosphoribosyl)acetamidine + L-Glutamate (R04463, EC 6.3.5.3). Catalysed by phosphoribosylformylglycinamidine synthase subunit PurS: purS (LTV02_28385); phosphoribosylformylglycinamidine synthase subunit PurQ / glutaminase: purQ (LTV02_28380); phosphoribosylformylglycinamidine synthase subunit PurL: purL (LTV02_28355).
5. 2-(Formamido)-N1-(5'-phosphoribosyl)acetamidine => Aminoimidazole ribotide. ATP + 2-(Formamido)-N1-(5'-phosphoribosyl)acetamidine <=> ADP + Orthophosphate + Aminoimidazole ribotide (R04208, EC 6.3.3.1). Catalysed by phosphoribosylformylglycinamidine cyclo-ligase: purM (LTV02_28300).
6. Aminoimidazole ribotide => 5-Carboxyamino-1-(5-phospho-D-ribosyl)imidazole. ATP + Aminoimidazole ribotide + HCO3- <=> ADP + Orthophosphate + 5-Carboxyamino-1-(5-phospho-D-ribosyl)imidazole (R07404, EC 6.3.4.18). Catalysed by 5-(carboxyamino)imidazole ribonucleotide synthase: LTV02_25765.
7. 5-Carboxyamino-1-(5-phospho-D-ribosyl)imidazole <=> 1-(5-Phospho-D-ribosyl)-5-amino-4-imidazolecarboxylate (R07405, EC 5.4.99.18). Catalysed by 5-(carboxyamino)imidazole ribonucleotide mutase: purE (LTV02_25760).
8. 1-(5-Phospho-D-ribosyl)-5-amino-4-imidazolecarboxylate <=> 1-(5'-Phosphoribosyl)-5-amino-4-(N-succinocarboxamide)-imidazole. ATP + 1-(5-Phospho-D-ribosyl)-5-amino-4-imidazolecarboxylate + L-Aspartate <=> ADP + Orthophosphate + 1-(5'-Phosphoribosyl)-5-amino-4-(N-succinocarboxamide)-imidazole (R04591, EC 6.3.2.6). Catalysed by phosphoribosylaminoimidazole-succinocarboxamide synthase: LTV02_38070.
9. 1-(5'-Phosphoribosyl)-5-amino-4-(N-succinocarboxamide)-imidazole <=> 1-(5'-Phosphoribosyl)-5-amino-4-imidazolecarboxamide. 1-(5'-Phosphoribosyl)-5-amino-4-(N-succinocarboxamide)-imidazole <=> Fumarate + 1-(5'-Phosphoribosyl)-5-amino-4-imidazolecarboxamide (R04559, EC 4.3.2.2). Catalysed by adenylosuccinate lyase: purB (LTV02_28470).
10. 1-(5'-Phosphoribosyl)-5-amino-4-imidazolecarboxamide => 1-(5'-Phosphoribosyl)-5-formamido-4-imidazolecarboxamide. 10-Formyltetrahydrofolate + 1-(5'-Phosphoribosyl)-5-amino-4-imidazolecarboxamide <=> Tetrahydrofolate + 1-(5'-Phosphoribosyl)-5-formamido-4-imidazolecarboxamide (R04560, EC 2.1.2.3). Catalysed by phosphoribosylaminoimidazolecarboxamide formyltransferase / IMP cyclohydrolase: purH (LTV02_23300).
11. 1-(5'-Phosphoribosyl)-5-formamido-4-imidazolecarboxamide <=> IMP. IMP + H2O <=> 1-(5'-Phosphoribosyl)-5-formamido-4-imidazolecarboxamide (R01127, EC 3.5.4.10). Catalysed by phosphoribosylaminoimidazolecarboxamide formyltransferase / IMP cyclohydrolase: purH; IMP cyclohydrolase: LTV02_12840.

Reaction sequence 2
1. Xanthine => Urate. Xanthine + NAD+ + H2O <=> Urate + NADH + H+ (R02103, EC 1.17.1.4). Catalysed by xanthine dehydrogenase YagR molybdenum-binding subunit: LTV02_02190; xanthine dehydrogenase YagS FAD-binding subunit: LTV02_02195; xanthine dehydrogenase small subunit: LTV02_12200; xanthine dehydrogenase large subunit: xdhB (LTV02_12205); xanthine dehydrogenase YagT iron-sulfur-binding subunit: LTV02_02200.
2. Urate => 5-Hydroxyisourate. Urate + Oxygen + H2O <=> 5-Hydroxyisourate + Hydrogen peroxide (R02106, EC 1.7.3.3). Catalysed by urate oxidase: pucL (LTV02_39005), pucL (LTV02_07860).
3. 5-Hydroxyisourate => 5-Hydroxy-2-oxo-4-ureido-2,5-dihydro-1H-imidazole-5-carboxylate. 5-Hydroxyisourate + H2O <=> 5-Hydroxy-2-oxo-4-ureido-2,5-dihydro-1H-imidazole-5-carboxylate (R06601, EC 3.5.2.17). Catalysed by 5-hydroxyisourate hydrolase: uraH (LTV02_07855), LTV02_07940, uraH (LTV02_25020).
4. 5-Hydroxy-2-oxo-4-ureido-2,5-dihydro-1H-imidazole-5-carboxylate => (S)-Allantoin. 5-Hydroxy-2-oxo-4-ureido-2,5-dihydro-1H-imidazole-5-carboxylate <=> (S)-Allantoin + CO2 (R06604, EC 4.1.1.97). Catalysed by 2-oxo-4-hydroxy-4-carboxy-5-ureidoimidazoline decarboxylase: uraD (LTV02_07850), uraD (LTV02_07935), uraD (LTV02_25025), LTV02_29430.
5. (S)-Allantoin <=> Allantoate. (S)-Allantoin + H2O <=> Allantoate (R02425, EC 3.5.2.5). Catalysed by allantoinase: LTV02_12125; allantoinase: puuE (LTV02_02315).
6. Allantoate <=> Urea. Allantoate + H2O <=> (S)-Ureidoglycolate + Urea (R02422, EC 3.5.3.4). Catalysed by allantoicase: alc (LTV02_02320), alc (LTV02_07945).

Reaction sequence 3 (genes listed for only part of it)
1. AMP => IMP. Reaction R00181. No gene is listed for this step.
2. IMP => Inosine. IMP + H2O <=> Inosine + Orthophosphate (R01126, EC 3.1.3.5). Catalysed by 5'-nucleotidase: LTV02_16385; 5'-nucleotidase: LTV02_33365.
3. From the substrate of step 1: AMP => Adenosine. AMP + H2O <=> Adenosine + Orthophosphate (R00183, EC 3.1.3.5). Catalysed by 5'-nucleotidase: LTV02_16385; 5'-nucleotidase: LTV02_33365.
4. Adenosine => Inosine. Adenosine + H2O <=> Inosine + Ammonia (R01560, EC 3.5.4.4). Catalysed by adenosine deaminase: LTV02_26020; purine-nucleoside/S-methyl-5'-thioadenosine phosphorylase / adenosine deaminase: pgeF (LTV02_34535).
5. Inosine <=> Hypoxanthine. Inosine + Orthophosphate <=> Hypoxanthine + alpha-D-Ribose 1-phosphate (R01863, EC 2.4.2.1). Catalysed by purine-nucleoside phosphorylase: LTV02_25970; purine-nucleoside/S-methyl-5'-thioadenosine phosphorylase / adenosine deaminase: pgeF; purine/pyrimidine-nucleoside phosphorylase: LTV02_06135.
6. Hypoxanthine => Xanthine. Hypoxanthine + NAD+ + H2O <=> Xanthine + NADH + H+ (R01768, EC 1.17.1.4). Catalysed by xanthine dehydrogenase YagR molybdenum-binding subunit: LTV02_02190; xanthine dehydrogenase YagS FAD-binding subunit: LTV02_02195; xanthine dehydrogenase small subunit: LTV02_12200; xanthine dehydrogenase large subunit: xdhB; xanthine dehydrogenase YagT iron-sulfur-binding subunit: LTV02_02200.
7. Xanthine => Urate. Reaction R02103 (LTV02_02190, LTV02_02195, LTV02_12200, xdhB, LTV02_02200), as in step 1 of reaction sequence 2.

Reaction sequence 4
1. IMP => Xanthosine 5'-phosphate. IMP + NAD+ + H2O <=> Xanthosine 5'-phosphate + NADH + H+ (R01130, EC 1.1.1.205). Catalysed by IMP dehydrogenase: guaB (LTV02_12245), LTV02_26400, guaB (LTV02_26405).
2. Xanthosine 5'-phosphate => GMP. ATP + Xanthosine 5'-phosphate + Ammonia <=> AMP + Diphosphate + GMP (R01230, EC 6.3.5.2). Catalysed by GMP synthase (glutamine-hydrolysing): LTV02_10790, guaA (LTV02_26390). Alternatively: ATP + Xanthosine 5'-phosphate + L-Glutamine + H2O <=> AMP + Diphosphate + GMP + L-Glutamate (R01231, EC 6.3.5.2). Catalysed by GMP synthase (glutamine-hydrolysing): LTV02_10790, guaA.
3. GMP <=> GDP. ATP + GMP <=> ADP + GDP (R00332, EC 2.7.4.8). Catalysed by guanylate kinase: gmk (LTV02_06750).
4. GDP <=> GTP. ATP + GDP <=> ADP + GTP (R00330, EC 2.7.4.6). Catalysed by nucleoside-diphosphate kinase: ndk (LTV02_38380).

Reaction sequence 5
1. IMP => N6-(1,2-Dicarboxyethyl)-AMP. GTP + IMP + L-Aspartate <=> GDP + Orthophosphate + N6-(1,2-Dicarboxyethyl)-AMP (R01135, EC 6.3.4.4). Catalysed by adenylosuccinate synthase: LTV02_06645, LTV02_33275.
2. N6-(1,2-Dicarboxyethyl)-AMP => AMP. N6-(1,2-Dicarboxyethyl)-AMP <=> Fumarate + AMP (R01083, EC 4.3.2.2). Catalysed by adenylosuccinate lyase: purB.
3. AMP <=> ADP. ATP + AMP <=> 2 ADP (R00127, EC 2.7.4.3). Catalysed by adenylate kinase: LTV02_26230, LTV02_27095.
4. ADP <=> ATP. ATP + NDP <=> ADP + Nucleoside triphosphate (R00331, EC 2.7.4.6). Catalysed by nucleoside-diphosphate kinase: ndk.

Reaction sequence 6
1. ADP => dADP. dADP + Thioredoxin disulfide + H2O <=> Thioredoxin + ADP (R02017, EC 1.17.4.1). Catalysed by ribonucleoside-diphosphate reductase alpha chain: nrdE (LTV02_39090), LTV02_15790; ribonucleoside-diphosphate reductase beta chain: nrdF (LTV02_00055).
2. dADP <=> dATP. ATP + dADP <=> ADP + dATP (R01137, EC 2.7.4.6). Catalysed by nucleoside-diphosphate kinase: ndk.
3. New starting compound: GDP => dGDP. dGDP + Thioredoxin disulfide + H2O <=> GDP + Thioredoxin (R02019, EC 1.17.4.1). Catalysed by ribonucleoside-diphosphate reductase alpha chain: nrdE, LTV02_15790; ribonucleoside-diphosphate reductase beta chain: nrdF.
4. dGDP <=> dGTP. ATP + dGDP <=> ADP + dGTP (R01857, EC 2.7.4.6). Catalysed by nucleoside-diphosphate kinase: ndk.
5. New starting compound: CDP => dCDP. dCDP + Thioredoxin disulfide + H2O <=> Thioredoxin + CDP (R02024, EC 1.17.4.1). Catalysed by ribonucleoside-diphosphate reductase alpha chain: nrdE, LTV02_15790; ribonucleoside-diphosphate reductase beta chain: nrdF.
6. dCDP => dCTP. ATP + dCDP <=> ADP + dCTP (R02326, EC 2.7.4.6). Catalysed by nucleoside-diphosphate kinase: ndk.
7. New starting compound: UDP => dUDP. dUDP + Thioredoxin disulfide + H2O <=> Thioredoxin + UDP (R02018, EC 1.17.4.1). Catalysed by ribonucleoside-diphosphate reductase alpha chain: nrdE, LTV02_15790; ribonucleoside-diphosphate reductase beta chain: nrdF.
8. dUDP => dUTP. ATP + dUDP <=> ADP + dUTP (R02331, EC 2.7.4.6). Catalysed by nucleoside-diphosphate kinase: ndk.

Reaction sequence 7 (genes listed for only part of it)
1. GMP => Guanosine. GMP + H2O <=> Guanosine + Orthophosphate (R01227, EC 3.1.3.5). Catalysed by 5'-nucleotidase: LTV02_16385; 5'-nucleotidase: LTV02_33365.
2. Guanosine <=> Guanine. Guanosine + Orthophosphate <=> Guanine + alpha-D-Ribose 1-phosphate (R02147, EC 2.4.2.1). Catalysed by purine-nucleoside phosphorylase: LTV02_25970; purine-nucleoside/S-methyl-5'-thioadenosine phosphorylase / adenosine deaminase: pgeF; purine/pyrimidine-nucleoside phosphorylase: LTV02_06135.
3. Guanine => Xanthine. Reaction R01676. No gene is listed for this step.
4. Xanthine => Urate. Reaction R02103 (LTV02_02190, LTV02_02195, LTV02_12200, xdhB, LTV02_02200), as in step 1 of reaction sequence 2.

Further reactions
- D-Ribose 5-phosphate => 5-Phospho-alpha-D-ribose 1-diphosphate. ATP + D-Ribose 5-phosphate <=> AMP + 5-Phospho-alpha-D-ribose 1-diphosphate (R01049, EC 2.7.6.1). Catalysed by ribose-phosphate pyrophosphokinase: LTV02_22510.
- 1-(5'-Phosphoribosyl)-5-amino-4-imidazolecarboxamide <=> 5-Amino-4-imidazolecarboxyamide. 1-(5'-Phosphoribosyl)-5-amino-4-imidazolecarboxamide + Diphosphate <=> 5-Amino-4-imidazolecarboxyamide + 5-Phospho-alpha-D-ribose 1-diphosphate (R04378, EC 2.4.2.7). Catalysed by adenine phosphoribosyltransferase: LTV02_06060.
- Adenine => Hypoxanthine. Adenine + H2O <=> Hypoxanthine + Ammonia (R01244, EC 3.5.4.2). Catalysed by adenine deaminase: LTV02_07220.
- Hypoxanthine => IMP. IMP + Diphosphate <=> Hypoxanthine + 5-Phospho-alpha-D-ribose 1-diphosphate (R01132, EC 2.4.2.8). Catalysed by hypoxanthine phosphoribosyltransferase: hpt (LTV02_29390).
- Adenine <=> Deoxyadenosine. Deoxyadenosine + Orthophosphate <=> Adenine + 2-Deoxy-D-ribose 1-phosphate (R02557, EC 2.4.2.1). Catalysed by purine-nucleoside phosphorylase: LTV02_25970.
- dAMP <=> dADP. ATP + dAMP <=> ADP + dADP (R01547, EC 2.7.4.3). Catalysed by adenylate kinase: LTV02_26230, LTV02_27095.
- dAMP <=> Deoxyadenosine. dAMP + H2O <=> Deoxyadenosine + Orthophosphate (R02088, EC 3.1.3.5). Catalysed by 5'-nucleotidase: LTV02_16385; 5'-nucleotidase: LTV02_33365.
- Deoxyadenosine => Deoxyinosine. Deoxyadenosine + H2O <=> Deoxyinosine + Ammonia (R02556, EC 3.5.4.4). Catalysed by adenosine deaminase: LTV02_26020.
- Deoxyinosine <=> Hypoxanthine. Deoxyinosine + Orthophosphate <=> Hypoxanthine + 2-Deoxy-D-ribose 1-phosphate (R02748, EC 2.4.2.1). Catalysed by purine-nucleoside phosphorylase: LTV02_25970.
- AMP <=> Adenine. AMP + Diphosphate <=> Adenine + 5-Phospho-alpha-D-ribose 1-diphosphate (R00190, EC 2.4.2.7). Catalysed by adenine phosphoribosyltransferase: LTV02_06060.
- Inosine => Hypoxanthine. Inosine + H2O <=> Hypoxanthine + D-Ribose (R01770, EC 3.2.2.1). Catalysed by purine nucleosidase: LTV02_09305.
- Adenosine <=> AMP. ATP + Adenosine <=> ADP + AMP (R00185, EC 2.7.1.20). Catalysed by adenosine kinase: LTV02_33950.
- Adenosine => Adenine. Adenosine + H2O <=> Adenine + D-Ribose (R01245, EC 3.2.2.1). Catalysed by purine nucleosidase: LTV02_09305.
- Adenosine <=> Adenine. Adenosine + Orthophosphate <=> Adenine + alpha-D-Ribose 1-phosphate (R01561, EC 2.4.2.1). Catalysed by purine-nucleoside phosphorylase: LTV02_25970; purine-nucleoside/S-methyl-5'-thioadenosine phosphorylase / adenosine deaminase: pgeF; purine/pyrimidine-nucleoside phosphorylase: LTV02_06135.
- Xanthine => Xanthosine 5'-phosphate. Xanthosine 5'-phosphate + Diphosphate <=> Xanthine + 5-Phospho-alpha-D-ribose 1-diphosphate (R02142, EC 2.4.2.8). Catalysed by hypoxanthine phosphoribosyltransferase: hpt.
- Xanthosine 5'-phosphate => Xanthosine. Xanthosine 5'-phosphate + H2O <=> Xanthosine + Orthophosphate (R02719, EC 3.1.3.5). Catalysed by 5'-nucleotidase: LTV02_16385; 5'-nucleotidase: LTV02_33365.
- Xanthosine => Xanthine. Xanthosine + H2O <=> Xanthine + D-Ribose (R02143, EC 3.2.2.1). Catalysed by purine nucleosidase: LTV02_09305.
- Xanthosine <=> Xanthine. Xanthosine + Orthophosphate <=> Xanthine + alpha-D-Ribose 1-phosphate (R02297, EC 2.4.2.1). Catalysed by purine-nucleoside phosphorylase: LTV02_25970; purine/pyrimidine-nucleoside phosphorylase: LTV02_06135.
- (S)-Allantoin <=> (R)(-)-Allantoin (R03925, EC 5.1.99.3). Catalysed by allantoin racemase: LTV02_02330.
- Urea => HCO3- + Ammonia. Urea + 2 H2O <=> HCO3- + 2 Ammonia (R13420, EC 3.5.1.5). Catalysed by urease subunit alpha: LTV02_14095; urease subunit beta: LTV02_14100; urease subunit gamma: LTV02_14105.
- ADP => P1,P4-Bis(5'-adenosyl)tetraphosphate. ADP + ATP <=> Orthophosphate + P1,P4-Bis(5'-adenosyl)tetraphosphate (R00126, EC 2.7.7.53). Catalysed by ATP adenylyltransferase: LTV02_05690.
- ATP => AMP. ATP + H2O <=> AMP + Diphosphate (R00087, EC 3.6.1.9). Catalysed by nucleoside triphosphate diphosphatase: LTV02_22480.
- ATP => 3',5'-Cyclic AMP. ATP <=> 3',5'-Cyclic AMP + Diphosphate (R00089, EC 4.6.1.1). Catalysed by adenylate cyclase: LTV02_05015, LTV02_21730, LTV02_30680, LTV02_31465, LTV02_32660.
- 3',5'-Cyclic AMP => AMP. 3',5'-Cyclic AMP + H2O <=> AMP (R00191, EC 3.1.4.53). Catalysed by 3',5'-cyclic-AMP phosphodiesterase: LTV02_09900, LTV02_22440, LTV02_27725.
- GMP => IMP. IMP + Ammonia + NADP+ <=> GMP + NADPH + H+ (R01134, EC 1.7.1.7). Catalysed by GMP reductase: LTV02_14175.
- Guanosine => Guanine. Guanosine + H2O <=> Guanine + D-Ribose (R01677, EC 3.2.2.1). Catalysed by purine nucleosidase: LTV02_09305.
- Guanine => GMP. GMP + Diphosphate <=> Guanine + 5-Phospho-alpha-D-ribose 1-diphosphate (R01229, EC 2.4.2.8). Catalysed by hypoxanthine phosphoribosyltransferase: hpt.
- dGTP => dGMP. dGTP + H2O <=> dGMP + Diphosphate (R01855, EC 3.6.1.-). Catalysed by XTP/dITP diphosphohydrolase: LTV02_36235.
- dGMP <=> Deoxyguanosine. dGMP + H2O <=> Deoxyguanosine + Orthophosphate (R01968, EC 3.1.3.5). Catalysed by 5'-nucleotidase: LTV02_16385; 5'-nucleotidase: LTV02_33365.
- dGMP <=> dGDP. ATP + dGMP <=> ADP + dGDP (R02090, EC 2.7.4.8). Catalysed by guanylate kinase: gmk.
- N6-Succino-2-amino-2'-deoxyadenylate => dZMP. N6-Succino-2-amino-2'-deoxyadenylate <=> dZMP + Fumarate (R12851, EC 4.3.2.2). Catalysed by adenylosuccinate lyase: purB.
- dZMP => dZDP. dZMP + ATP <=> dZDP + ADP (R12852, EC 2.7.4.8). Catalysed by guanylate kinase: gmk.
- dZDP => dZTP. dZDP + ATP <=> dZTP + ADP (R12853, EC 2.7.4.6). Catalysed by nucleoside-diphosphate kinase: ndk.
- Deoxyguanosine <=> Guanine. Deoxyguanosine + Orthophosphate <=> Guanine + 2-Deoxy-D-ribose 1-phosphate (R01969, EC 2.4.2.1). Catalysed by purine-nucleoside phosphorylase: LTV02_25970.
- dGTP => Deoxyguanosine. dGTP + H2O <=> Deoxyguanosine + Triphosphate (R01856, EC 3.1.5.1). Catalysed by dGTPase: LTV02_18545.
- GTP => GMP. GTP + H2O <=> GMP + Diphosphate (R00426, EC 3.6.1.9). Catalysed by nucleoside triphosphate diphosphatase: LTV02_22480.
- GTP => Guanosine 3'-diphosphate 5'-triphosphate. ATP + GTP <=> AMP + Guanosine 3'-diphosphate 5'-triphosphate (R00429, EC 2.7.6.5). Catalysed by GTP diphosphokinase / guanosine-3',5'-bis(diphosphate) 3'-diphosphatase: LTV02_06090.
- Guanosine 3'-diphosphate 5'-triphosphate <=> Guanosine 3',5'-bis(diphosphate). Guanosine 3'-diphosphate 5'-triphosphate + H2O <=> Guanosine 3',5'-bis(diphosphate) + Orthophosphate (R03409, EC 3.6.1.11, 3.6.1.40). Catalysed by exopolyphosphatase / guanosine-5'-triphosphate,3'-diphosphate pyrophosphatase: LTV02_22390, LTV02_24685.
- Guanosine 3',5'-bis(diphosphate) <=> GDP. Guanosine 3',5'-bis(diphosphate) + H2O <=> GDP + Diphosphate (R00336, EC 3.1.7.2). Catalysed by GTP diphosphokinase / guanosine-3',5'-bis(diphosphate) 3'-diphosphatase: LTV02_06090.
- GTP => 3',5'-Cyclic GMP. GTP <=> 3',5'-Cyclic GMP + Diphosphate (R00434, EC 4.6.1.1). Catalysed by adenylate cyclase: LTV02_05015, LTV02_21730, LTV02_30680, LTV02_31465, LTV02_32660.
- IDP <=> ITP. ATP + IDP <=> ADP + ITP (R00722, EC 2.7.4.6). Catalysed by nucleoside-diphosphate kinase: ndk.
- ITP => IMP. ITP + H2O <=> IMP + Diphosphate (R00720, EC 3.6.1.66). Catalysed by XTP/dITP diphosphohydrolase: LTV02_36235; nucleoside triphosphate diphosphatase: LTV02_22480.
- alpha-D-Ribose 1-phosphate <=> D-Ribose 5-phosphate (R01057, EC 5.4.2.2). Catalysed by phosphoglucomutase: pgm (LTV02_19385).
- XTP => Xanthosine 5'-phosphate. XTP + H2O <=> Xanthosine 5'-phosphate + Diphosphate (R02720, EC 3.6.1.66). Catalysed by XTP/dITP diphosphohydrolase: LTV02_36235.
- dIDP <=> dITP. ATP + dIDP <=> ADP + dITP (R03530, EC 2.7.4.6). Catalysed by nucleoside-diphosphate kinase: ndk.
- dITP => 2'-Deoxyinosine 5'-phosphate. dITP + H2O <=> 2'-Deoxyinosine 5'-phosphate + Diphosphate (R03531, EC 3.6.1.66). Catalysed by XTP/dITP diphosphohydrolase: LTV02_36235.
- Sulfate => Adenylyl sulfate. ATP + Sulfate <=> Diphosphate + Adenylyl sulfate (R00529, EC 2.7.7.4). Catalysed by bifunctional enzyme CysN/CysC: cysC (LTV02_34155); sulfate adenylyltransferase subunit 1: LTV02_18740; sulfate adenylyltransferase subunit 2: LTV02_18735, cysD (LTV02_34150).
- Adenylyl sulfate => 3'-Phosphoadenylyl sulfate. ATP + Adenylyl sulfate <=> ADP + 3'-Phosphoadenylyl sulfate (R00509, EC 2.7.1.25). Catalysed by bifunctional enzyme CysN/CysC: cysC.
- Adenylyl sulfate => P1,P4-Bis(5'-adenosyl)tetraphosphate. Adenylyl sulfate + ATP <=> Sulfate + P1,P4-Bis(5'-adenosyl)tetraphosphate (R01618, EC 2.7.7.53). Catalysed by ATP adenylyltransferase: LTV02_05690.

This pathway is Purine metabolism - Nocardia yamanashiensis.
KEGG pathway nya00230
Class: Metabolism > Nucleotide metabolism

Modules complete in this genome
- De novo purine biosynthesis, PRPP + glutamine => IMP (M00048)
- Adenine ribonucleotide biosynthesis, IMP => ADP,ATP (M00049)
- Guanine ribonucleotide biosynthesis, IMP => GDP,GTP (M00050)
- Deoxyribonucleotide biosynthesis, ADP/GDP/CDP/UDP => dATP/dGTP/dCTP/dUTP (M00053)
- PRPP biosynthesis, ribose-5P => PRPP (M00005)
- Purine degradation, xanthine => urea (M00546)
- Adenine ribonucleotide degradation, AMP => Urate (M00958)
